EMBL GEMs Anaerotignum neopropionicum DSM 3847, a genome-scale metabolic model of Anaerotignum neopropionicum DSM 3847: subsystems with one or two reactions
The model file names no subsystems; reactions are grouped by the subsystem or pathway that their identifiers have in BiGG, VMH, KEGG or MetaCyc, so a group may be only a fragment of its pathway.

PHAs Metabolism
1. 3 Hydroxyacyl ACPCoA Transacylase (3HAACOAT120)
   (R)-3-Hydroxydodecanoyl-[acyl-carrier protein] + Coenzyme A <-> Acyl carrier protein + (R)-3-Hydroxydodecanoyl-CoA  (cytosol)
2. R  Hydroxyacyl CoANADP oxidoreductase (RHACOAR120)
   3-Oxododecanoyl-CoA + H+ + Nicotinamide adenine dinucleotide phosphate - reduced <-> Nicotinamide adenine dinucleotide phosphate + (R)-3-Hydroxydodecanoyl-CoA  (cytosol)

Tyrosine metabolism
1. 4 carboxy 2 hydroxymuconate 6 semialdehyde dehydrogenase (4C2HM6SADH), EC 1.2.1.60
   H2O + Nicotinamide adenine dinucleotide + 2-Hydroxy-5-carboxymethylmuconate-Semialdehyde -> 2 H+ + Nicotinamide adenine dinucleotide - reduced + 5-Carboxymethyl-2-hydroxymuconate  (cytosol)
2. 2-hydroxyhepta-2,4-diene-1,7-dioate isomerase (HHDDI)
   2-Hydroxyhepta-2-4-dienedioate <-> 2-Oxohept-3-ene-1,7-dioate  (cytosol)
   Genes: WP_066083905.1

Aminosugars metabolism
1. Phosphoacetylglucosamine mutase (ACGAMPM), EC 5.4.2.3
   N-Acetyl-D-glucosamine 6-phosphate <-> N-Acetyl-D-glucosamine 1-phosphate  (cytosol)

Fatty Acid Degradation
1. Acyl-CoA dehydrogenase (butanoyl-CoA) (ACOAD1), EC 1.3.99.2
   Crotonoyl-CoA + H+ + Nicotinamide adenine dinucleotide - reduced -> Butanoyl-CoA + Nicotinamide adenine dinucleotide  (cytosol)
   Genes: WP_066088752.1 or WP_066091129.1
2. Acyl-CoA dehydrogenase (hexanoyl-CoA) (ACOAD2), EC 1.3.1.44
   H+ + Trans-Hex-2-enoyl-CoA + Nicotinamide adenine dinucleotide - reduced -> Hexanoyl-CoA (n-C6:0CoA) + Nicotinamide adenine dinucleotide  (cytosol)
   Genes: WP_066088752.1 or WP_066091129.1

Propanoate metabolism
1. Acetyl-CoA synthase (propionate) (ACS2), EC 6.2.1.17
   ATP + Coenzyme A + Propionate (n-C3:0) -> AMP + Propanoyl-CoA + Diphosphate  (cytosol)

Alternate Carbon, Butanediol Metabolism
1. Acetoin dehydrogenase (ACTD2)
   Coenzyme A + Nicotinamide adenine dinucleotide + R Acetoin -> Acetaldehyde + Acetyl-CoA + H+ + Nicotinamide adenine dinucleotide - reduced  (cytosol)
   Genes: WP_066089133.1 and WP_066089136.1 and WP_066089274.1 and WP_083531991.1

Nucleotides
1. Adenylate kinase (d form) (ADKd)
   DAMP + DATP <-> 2 DADP  (cytosol)
   Genes: WP_066089016.1

Purine metabolism (De novo)
1. Phosphoribosylaminoimidazole carboxylase  ATP dependent (AIRC1)
   5-amino-1-(5-phospho-D-ribosyl)imidazole + ATP + CO2 + H2O -> 5-amino-1-(5-phospho-D-ribosyl)imidazole-4-carboxylate + ADP + 2 H+ + Phosphate  (cytosol)
   Genes: WP_066089615.1 and WP_096348812.1

IMP Biosynthesis
1. Phosphoribosylaminoimidazole carboxylase (AIRCr), EC 4.1.1.21
   5-amino-1-(5-phospho-D-ribosyl)imidazole + CO2 <-> 5-amino-1-(5-phospho-D-ribosyl)imidazole-4-carboxylate + H+  (cytosol)
   Genes: WP_066089085.1 or (WP_066089615.1 and WP_096348812.1)

Purine metabolism
1. Allantoin transport in via proton symport (ALLTNt2r)
   Allantoin [extracellular space] + H+ [extracellular space] <-> Allantoin [cytosol] + H+ [cytosol]

Aromatic Compound degradation
1. Benzoate CoA ligase (BCOALIG), EC 6.2.1.25
   ATP + Coenzyme A + 4 H+ + Benzoate -> AMP + Diphosphate + Benzoyl-CoA  (cytosol)
2. Benzoylsuccinyl-CoA thiolase (BSCT)
   Coenzyme A + 4 H+ + O-Succinylbenzoyl-CoA <-> Succinyl-CoA + Benzoyl-CoA  (cytosol)

Glycerolipid metabolism
1. Dihydroxyacetone kinase (DHAK), EC 2.7.1.29
   ATP + Dihydroxyacetone -> ADP + Dihydroxyacetone phosphate + H+  (cytosol)
   Genes: WP_066083866.1
2. D-Glyceraldehyde dehydrogenase (GLYALDDr), EC 1.2.1.3
   D-Glyceraldehyde + H2O + Nicotinamide adenine dinucleotide -> (R)-Glycerate + 2 H+ + Nicotinamide adenine dinucleotide - reduced  (cytosol)

Lysine biosynthesis
1. Dihydrodipicolinate reductase (NADH) reversible (DHDPRx_r), EC 1.3.1.26
   2,3-Dihydrodipicolinate + H+ + Nicotinamide adenine dinucleotide - reduced <-> Nicotinamide adenine dinucleotide + 2,3,4,5-Tetrahydrodipicolinate  (cytosol)
   Genes: WP_083532013.1

Riboflavin metabolism
1. GTP cyclohydrolase II (GTPCII)
   GTP + 3 H2O -> Formate + 2 H+ + Diphosphate + 2 5 Diamino 6 hydroxy 4 5 phosphoribosylamino pyrimidine  (cytosol)
   Genes: WP_066089941.1
2. Diaminohydroxyphosphoribosylaminopyrimidine deaminase (DHPPDA)
   H+ + H2O + 2 5 Diamino 6 hydroxy 4 5 phosphoribosylamino pyrimidine -> 5-Amino-6-(5'-phosphoribosylamino)uracil + Ammonium  (cytosol)
   Genes: WP_066090069.1

Fructose and mannose metabolism
1. D Fructose 1 phosphate D glyceraldehyde 3 phosphate lyase (FBA2), EC 4.1.2.13
   D-Fructose 1-phosphate <-> Dihydroxyacetone phosphate + D-Glyceraldehyde  (cytosol)
   Genes: WP_066083875.1

Galactose metabolism
1. Galactose 1 phosphate uridylyltransferase (GALT), EC 2.7.7.64
   Alpha-D-Galactose 1-phosphate + H+ + UTP <-> Diphosphate + UDPgalactose  (cytosol)
   Genes: WP_066087607.1

Glyoxylate Metabolism
1. Glyoxalate carboligase (GLXCL), EC 4.1.1.47
   2 Glyoxylate + H+ -> 2-Hydroxy-3-oxopropanoate + CO2  (cytosol)

Nitrite metabolism
1. Hydroxylamine reductase (HAMR), EC 1.7.99.1
   2 H+ + Nicotinamide adenine dinucleotide - reduced + Hydroxylamine -> H2O + Nicotinamide adenine dinucleotide + Ammonium  (cytosol)
   Genes: WP_066085382.1 or WP_066088681.1

Terpenoid backbone biosynthesis
1. Hydroxymethylglutaryl-CoA lyase (HMGL), EC 4.1.3.4
   Hydroxymethylglutaryl CoA -> Acetoacetate + Acetyl-CoA  (cytosol)
   Genes: WP_083531797.1

Citrate cycle (TCA cycle)
1. Isocitrate dehydrogenase (NAD) (ICDHx), EC 1.1.1.41
   Isocitrate + Nicotinamide adenine dinucleotide <-> 2-Oxoglutarate + CO2 + Nicotinamide adenine dinucleotide - reduced  (cytosol)
   Genes: WP_066087628.1

Channel-type facilitator
1. Potassium transport out via proton antiport (Kt3r)
   Potassium [cytosol] + H+ [extracellular space] -> H+ [cytosol] + Potassium [extracellular space]
   Genes: WP_066086230.1 or WP_066086235.1 or WP_066086237.1 or WP_066086242.1 or WP_066086244.1

Starch and sucrose metabolism
1. Alpha glucosidase (MALT), EC 3.2.1.20
   H2O + Maltose -> 2 D-Glucose  (cytosol)
   Genes: WP_066083332.1

Photosynthesis
1. Mehler reaction (MEHLER), EC 1.6.3.2
   H+ + Nicotinamide adenine dinucleotide phosphate - reduced + 0.5 O2 -> H2O + Nicotinamide adenine dinucleotide phosphate  (cytosol)
   Genes: WP_066083627.1

Sulfur metabolism
1. Metanesulfonate reductase  NADPH2 (MSULR), EC 1.8.2.2
   3 H2O + 3 Nicotinamide adenine dinucleotide phosphate + Methanethiol <-> 4 H+ + Methanesulfonate + 3 Nicotinamide adenine dinucleotide phosphate - reduced  (cytosol)
2. Thiosulfate Reductase (TSULR3e), EC 2.8.1.3
   2 Reduced glutathione + Thiosulfate <-> Oxidized glutathione + Hydrogen sulfide + Sulfite  (cytosol)

NAD Metabolism
1. Nicotinate-mononucleotide adenylyltransferase (NADS2), EC 6.3.5.1
   ATP + Deamino-NAD+ + L-Glutamine + H2O -> AMP + L-Glutamate + H+ + Nicotinamide adenine dinucleotide + Diphosphate  (cytosol)
   Genes: WP_066090916.1

Nicotinate and nicotinamide metabolism
1. NAPRTase (NAPRT), EC 2.4.2.11
   H+ + Nicotinate + 5-Phospho-alpha-D-ribose 1-diphosphate -> Nicotinate D-ribonucleotide + Diphosphate  (cytosol)
   Genes: WP_066090455.1

Biomass and maintenance functions
1. Nucleoside-triphosphatase (ATP) (NTP1), EC 3.6.4.9
   ATP + H2O -> ADP + H+ + Phosphate  (cytosol)
   Genes: WP_066088292.1 or WP_066090852.1 or WP_096348814.1
2. ATP maintenance requirement (ATPM), EC 3.6.1.15, 3.6.1.3, 3.6.1.5
   ATP + H2O -> ADP + H+ + Phosphate  (cytosol)
   Genes: none (spontaneous)

Nitrate Reduction Pathway
1. Nitrite Reductase (hydroxylamine forming) (NTRIR5)
   5 H+ + Nitrite + 2 Ferredoxin (reduced form 4:2) -> H2O + 2 Ferredoxin (oxidized form 4:2) + Hydroxylamine  (cytosol)

Photorespiration/Glyoxylate Degredation
1. Oxalate decarboxylase (OXADC), EC 4.1.1.2
   H+ + Oxalate -> CO2 + Formate  (cytosol)
   Genes: WP_066088710.1

TCA cycle
1. Pyruvate carboxylase (PC), EC 6.4.1.1
   ATP + Bicarbonate + Pyruvate -> ADP + H+ + Oxaloacetate + Phosphate  (cytosol)
   Genes: WP_066086575.1
2. Pyruvate dehydrogenase (dihydrolipoamide dehydrogenase) reversible (PDHcr), EC 1.8.1.4
   Nicotinamide adenine dinucleotide + Dihydrolipoamide -> H+ + Nicotinamide adenine dinucleotide - reduced + Lipoamide  (cytosol)
   Genes: WP_066085842.1 or WP_066089136.1

Gluconeogenesis
1. Pyruvate dehydrogenase (lipoamide) (PDHa), EC 1.2.4.1
   H+ + Pyruvate + Lipoamide -> CO2 + S-Acetyldihydrolipoamide  (cytosol)
   Genes: WP_066085837.1
2. Pyruvate dehydrogenase (dihydrolipoamide) reversible (PDHbr), EC 2.3.1.12
   Coenzyme A + S-Acetyldihydrolipoamide <-> Acetyl-CoA + Dihydrolipoamide  (cytosol)

Nucleotides and nucleic acids
1. Phosphoribosylaminoimidazole synthetase (PRAIS_1), EC 6.3.3.1
   ATP + 2-(Formamido)-N1-(5-phospho-D-ribosyl)acetamidine -> ADP + 5-amino-1-(5-phospho-D-ribosyl)imidazole + H+ + Phosphate  (cytosol)
   Genes: WP_066089094.1

Redox Metabolism
1. Peroxidase (multiple substrates) (PRDX), EC 1.11.1.7
   Hydrogen peroxide + Methanol -> Formaldehyde + 2 H2O  (cytosol)

SUCC transport
1. Succinate transport via ABC system (SUCCabc)
   ATP [cytosol] + H2O [cytosol] + Succinate [extracellular space] -> ADP [cytosol] + H+ [cytosol] + Phosphate [cytosol] + Succinate [cytosol]
   Genes: WP_096348805.1

Glycine, serine, alanine, and threonine metabolism
1. L-allo-Threonine Aldolase (THRA2i), EC 4.1.2.5
   L-Allo-threonine -> Acetaldehyde + Glycine  (cytosol)
   Genes: WP_066090960.1
2. Threonine aldolase (THRAi), EC 4.1.2.5
   L-Threonine -> Acetaldehyde + Glycine  (cytosol)
   Genes: WP_066090960.1

ATP-driven transport
1. L-threonine transport via ABC system (THRabc)
   ATP [cytosol] + H2O [cytosol] + L-Threonine [extracellular space] -> ADP [cytosol] + H+ [cytosol] + Phosphate [cytosol] + L-Threonine [cytosol]
   Genes: WP_066083370.1 and WP_066083373.1 and WP_066084508.1 and WP_066088600.1 and WP_066088609.1

Thiamine metabolism
1. Thiaminase (TMN), EC 3.5.99.2
   H2O + Thiamin -> 4-Amino-5-hydroxymethyl-2-methylpyrimidine + 4-Methyl-5-(2-hydroxyethyl)-thiazole + H+  (cytosol)
   Genes: WP_066083528.1

Tryptophan metabolism
1. Tryptophan transaminase (TRPTA), EC 2.6.1.27
   2-Oxoglutarate + L-Tryptophan <-> L-Glutamate + Indolepyruvate  (cytosol)
   Genes: WP_066083893.1 or WP_066088287.1 or WP_066090514.1

Aminosugar metabolism
1. UDP-N-acetyl-D-glucosamine 2-epimerase (Hydrolysis) (UAG2EMA), EC 5.1.3.7
   H2O + UDP-N-acetyl-D-glucosamine -> N-Acetyl-D-mannosamine + H+ + UDP  (cytosol)
   Genes: WP_083531801.1